MapMan bin: Cell wall organisation > callose
Species: Triticum dicoccoides
Database: MapMan bin assignment (PLAZA 5.0)
Identifier: 21.7
Parent bin: Cell wall organisation
Child terms with annotated genes: Cell wall organisation > callose > callose synthase (25); Cell wall organisation > callose > regulatory beta-1,3 glucanase (pdBG) (7)

Cell wall organisation > callose > callose synthase (25):
LOC119268618 LOC119269027 LOC119276511 LOC119277019 LOC119318733 LOC119332338 LOC119336021 TRIDC2AG069630 TRIDC2AG078520 TRIDC2BG075200 TRIDC2BG086580 TRIDC2BG086650 TRIDC3AG028340 TRIDC3AG029640 TRIDC3BG033850 TRIDC3BG033950 TRIDC4AG067790 TRIDC4BG054100 TRIDC4BG058920 TRIDC5AG074020 TRIDC6AG021630 TRIDC6BG027320 TRIDC7AG002840 TRIDC7AG017810 TRIDC7BG007190

Cell wall organisation > callose > regulatory beta-1,3 glucanase (pdBG) (7):
- TRIDC2BG033800
- TRIDC2AG023810
- LOC119284966 (glucan endo-1,3-beta-glucosidase 3-like)
- TRIDC5AG025880
- LOC119291166 (glucan endo-1,3-beta-glucosidase 3-like)
- LOC119308544 (glucan endo-1,3-beta-glucosidase 4-like)
- TRIDC2BG029320
